Enterobactin biosynthesis in Bradyrhizobium hipponense

Class: Siderophore biosynthesis. Proteins placed by automatic annotation (unreviewed entries).

Member. Genes: FXV83_22495 (A0A5S4YIC0)
  apo-[peptidyl-carrier protein] + CoA = holo-[peptidyl-carrier protein] + adenosine 3',5'-bisphosphate + H(+) [RHEA:46228]
  apo-[aryl-carrier protein] + CoA = holo-[aryl-carrier protein] + adenosine 3',5'-bisphosphate + H(+) [RHEA:48404]
